Glutathione biosynthesis in Pterocles burchelli

Class: Sulfur metabolism. Proteins placed by automatic annotation (unreviewed entries).

Sub-pathway: glutathione from L-cysteine and L-glutamate
Step 1 of 2: glutamate--cysteine ligase (EC 6.3.2.2). Genes: Gclc (PTEBUR_R08618, A0A7K5YTQ3)
  L-cysteine + L-glutamate + ATP = gamma-L-glutamyl-L-cysteine + ADP + phosphate + H(+) [RHEA:13285]
Step 2 of 2: glutathione synthase (EC 6.3.2.3). Genes: Gss (PTEBUR_R01407, A0A7K5YYD2)
  gamma-L-glutamyl-L-cysteine + glycine + ATP = glutathione + ADP + phosphate + H(+) [RHEA:13557]
  gamma-L-glutamyl-(2S)-2-aminobutanoate + glycine + ATP = ophthalmate + ADP + phosphate + H(+) [RHEA:72075]

Not placed at a step:
Other members. Genes: Gclm (PTEBUR_R04854, A0A7K5YN83)
